Organism: Acidiplasma sp., genome GCF_031201125.1 (Thermoplasmatota); 5 of 12 orthologous groups of one pathway present.

- MenH, 2-succinyl-6-hydroxy-2,4-cyclohexadiene-1-carboxylate synthase (COG0596; EC 4.2.99.20): RE470_RS07255 (WP_048101640.1, 204 aa), RE470_RS08065 (WP_052656740.1, 234 aa), RE470_RS08115 (WP_048101466.1, 234 aa), RE470_RS08465 (WP_048101410.1, 193 aa)
- MenE/FadK, O-succinylbenzoic acid-CoA ligase (COG0318; EC 6.2.1.26): RE470_RS00515 (WP_048101197.1, 527 aa), RE470_RS00585 (WP_048101208.1, 554 aa), RE470_RS00590 (WP_048101209.1, 548 aa), RE470_RS00945 (WP_231563403.1, 564 aa), RE470_RS01425 (WP_048102307.1, 501 aa), RE470_RS01980 (WP_048102410.1, 511 aa), RE470_RS02100 (WP_048102551.1, 568 aa), RE470_RS03350 (WP_048100971.1, 525 aa), RE470_RS05470 (WP_048102030.1, 391 aa), RE470_RS08925 (WP_048101093.1, 513 aa)
- FadM, 1,4-dihydroxy-2-naphthoyl-CoA hydrolase (COG0824; EC 3.1.2.28): RE470_RS00485 (WP_048101193.1, 134 aa)
- MqnA, Chorismate dehydratase (COG1427; EC 4.2.1.151): RE470_RS05620 (WP_048102058.1, 241 aa)
- MqnD, 1,4-dihydroxy-6-naphtoate synthase (COG2107; EC 4.1.-.-): RE470_RS05610 (WP_048102056.1, 270 aa), RE470_RS07570 (WP_048101551.1, 288 aa)
Not found in this genome: MenF (COG1169), MenD (COG1165), MenC (COG1441), MenB (COG0447), MenA (COG1575), Add (COG1816), MtnN (COG0775)

Pathway or system: Menaquinone biosynthesis.
